MapMan bin: "Co-factor and vitamine metabolism > pantothenate > pantoate beta-alanine ligase (PANC, pantothenate synthetase);Co-factor and vitamine metabolism > pantothenate > 3-methyl-2-oxobutanoate hydroxymethyltransferase (KPHMT,PANB)"
Species: Chlamydomonas reinhardtii
Database: MapMan bin assignment (MapMan 3, JGI v5.5)
Parent bin: "Co-factor and vitamine metabolism > pantothenate > pantoate beta-alanine ligase (PANC, pantothenate synthetase);Co-factor and vitamine metabolism > pantothenate

Genes assigned to this bin (1):
- CHLRE_02g090150v5 (uncharacterized protein)
